Urate degradation in Rhodococcoides fascians

Class: Purine metabolism. Proteins placed by automatic annotation (unreviewed entries).

Sub-pathway: (S)-allantoin from urate
Step 1 of 3: factor independent urate hydroxylase (EC 1.7.3.3). Genes: uox (A3Q41_03326, A0A143QQF4)
  urate + O2 + H2O = 5-hydroxyisourate + H2O2 [RHEA:21368]

Not placed at a step:
Other members. Genes: uacT_2 (A3Q41_03329, A0A143QNQ0)
